Pathway: Flavone and flavonol biosynthesis - Magnolia sinica
KEGG pathway msin00944
Organism: Magnolia sinica (Eukaryotes > Plants > other Core angiosperms > Magnolia family)
Projected from a reference pathway through KEGG orthologs, so not all of it need apply to this organism.
Class: Metabolism > Biosynthesis of other secondary metabolites

Flavones and flavonols (3-hydroxyflavones) are common flavonoids in the plant kingdom. They are synthesized as part of the flavonoid modification pathways in aglycone and glucoside forms.

Reactions:
  Apigenin => Luteolin. Apigenin + [Reduced NADPH---hemoprotein reductase] + Oxygen <=> Luteolin + [Oxidized NADPH---hemoprotein reductase] + H2O (R06537, EC 1.14.14.82). Catalysed by flavonoid 3'-monooxygenase: 131228644.
  Kaempferol => Quercetin. Kaempferol + [Reduced NADPH---hemoprotein reductase] + Oxygen <=> Quercetin + [Oxidized NADPH---hemoprotein reductase] + H2O (R06538, EC 1.14.14.82). Catalysed by flavonoid 3'-monooxygenase: 131228644.
  Quercetin => Isoquercitrin. UDP-glucose + Quercetin <=> UDP + Isoquercitrin (R02158, EC 2.4.1.91). Catalysed by flavonol 3-O-glucosyltransferase: 131256770, 131256771, 131256772.
  Isoquercitrin => Rutin. Isoquercitrin + UDP-L-rhamnose <=> Rutin + UDP (R04900, EC 2.4.1.159). Catalysed by flavonol-3-O-glucoside L-rhamnosyltransferase: 131239611, 131239612, 131239613, 131239618, 131226810.
  Kaempferol => Kaempferol 3-O-glucoside. Kaempferol + UDP-glucose <=> Kaempferol 3-O-glucoside + UDP (R06611, EC 2.4.1.91). Catalysed by flavonol 3-O-glucosyltransferase: 131256770, 131256771, 131256772.
  Kaempferol 3-O-glucoside => Kaempferol-3-O-rutinoside. Kaempferol 3-O-glucoside + UDP-L-rhamnose <=> Kaempferol-3-O-rutinoside + UDP (R12046, EC 2.4.1.159). Catalysed by flavonol-3-O-glucoside L-rhamnosyltransferase: 131239611, 131239612, 131239613, 131239618, 131226810.
